Organism: Sus scrofa

Ligands in cell-cell communication lists:
1. [this receptor]: listed by ConnectomeDB2025; inferred from the human pair; PMID 25171406, 35253643

Receptor: LOC100516485